Pathway: Benzoate degradation - Congregicoccus parvus
KEGG pathway oba00362
Organism: Congregicoccus parvus (Prokaryotes > Bacteria > Verrucomicrobiota > Congregicoccus)
Genes are placed on KEGG's reference pathway by orthology. The organism may not use every step.
Only part of this genome's gene assignments is listed here.
Class: Metabolism > Xenobiotics biodegradation and metabolism

Reactions
  Glutaconyl-1-CoA => Crotonoyl-CoA. Glutaconyl-1-CoA <=> Crotonoyl-CoA + CO2 (R03028, EC 1.3.8.6, 7.2.4.5). Catalysed by carboxybiotin decarboxylase: ASA1KI_14590.
